Organism: Pseudoduganella guangdongensis. Proteins placed by automatic annotation (unreviewed entries).

Sub-pathway: 5-aminolevulinate from L-glutamyl-tRNA(Glu)
Step 1 of 2: glutamyl-tRNA reductase (EC 1.2.1.70). Genes: hemA (GTP41_04175, A0A6N9HDQ3)
  (S)-4-amino-5-oxopentanoate + tRNA(Glu) + NADP(+) = L-glutamyl-tRNA(Glu) + NADPH + H(+) [RHEA:12344]
Step 2 of 2: glutamate-1-semialdehyde 2,1-aminomutase (EC 5.4.3.8). Genes: hemL (GTP41_10650, A0A6N9HG46)
  (S)-4-amino-5-oxopentanoate = 5-aminolevulinate [RHEA:14265]

Sub-pathway: coproporphyrinogen-III from 5-aminolevulinate
Step 1 of 4: porphobilinogen synthase (EC 4.2.1.24). Genes: hemB (GTP41_12040, A0A6N9HHJ9)
  2 5-aminolevulinate = porphobilinogen + 2 H2O + H(+) [RHEA:24064]
Step 2 of 4: hydroxymethylbilane synthase (EC 2.5.1.61). Genes: hemC (GTP41_08335, A0A6N9HF99)
  4 porphobilinogen + H2O = hydroxymethylbilane + 4 NH4(+) [RHEA:13185]
Step 3 of 4: uroporphyrinogen-III synthase (EC 4.2.1.75). Genes: GTP41_08340 (A0A6N9HEV5)
  hydroxymethylbilane = uroporphyrinogen III + H2O [RHEA:18965]
Step 4 of 4: uroporphyrinogen decarboxylase (EC 4.1.1.37). Genes: hemE (GTP41_02665, A0A6N9HCW4)
  uroporphyrinogen III + 4 H(+) = coproporphyrinogen III + 4 CO2 [RHEA:19865]

Sub-pathway: protoporphyrinogen-IX from coproporphyrinogen-III (AdoMet route)
Step 1 of 1: coproporphyrinogen dehydrogenase (EC 1.3.98.3). Genes: hemN (GTP41_03295, A0A6N9HCZ4)
  coproporphyrinogen III + 2 S-adenosyl-L-methionine = protoporphyrinogen IX + 2 5'-deoxyadenosine + 2 L-methionine + 2 CO2 [RHEA:15425]

Sub-pathway: protoporphyrinogen-IX from coproporphyrinogen-III (O2 route)
Step 1 of 1: coproporphyrinogen oxidase (EC 1.3.3.3). Genes: hemF (GTP41_09520, A0A6N9HGC3)
  coproporphyrinogen III + O2 + 2 H(+) = protoporphyrinogen IX + 2 CO2 + 2 H2O [RHEA:18257]

Sub-pathway: protoporphyrin-IX from protoporphyrinogen-IX
Step 1 of 1. Genes: GTP41_00685 (A0A6N9HBK2)
  protoporphyrinogen IX + 3 A = protoporphyrin IX + 3 AH2 [RHEA:62000]

Pathway: protoporphyrin-IX biosynthesis (porphyrin-containing compound metabolism) in Pseudoduganella guangdongensis.
